L-threonine biosynthesis in Glaucomycena venus

Class: Amino-acid biosynthesis. Proteins placed by automatic annotation (unreviewed entries).

Sub-pathway: L-threonine from L-aspartate
Step 3 of 5: homoserine dehydrogenase (EC 1.1.1.3). Genes: MVEN_00785000 (A0A8H6YK93)
  L-homoserine + NADP(+) = L-aspartate 4-semialdehyde + NADPH + H(+) [RHEA:15761]
Step 4 of 5: homoserine kinase (EC 2.7.1.39). Genes: MVEN_01927800 (A0A8H6XFF7)
  L-homoserine + ATP = O-phospho-L-homoserine + ADP + H(+) [RHEA:13985]
